Protein modification > acetylation > NatB N-terminal acetylase complex
Hordeum vulgare, MapMan bin assignment (PLAZA 5.0)

Identifier: 18.2.2
Parent bin: Protein modification > acetylation
Child terms with annotated genes: Protein modification > acetylation > NatB N-terminal acetylase complex > catalytic component NAA20 (1); Protein modification > acetylation > NatB N-terminal acetylase complex > auxiliary component NAA25 (1)

Protein modification > acetylation > NatB N-terminal acetylase complex > catalytic component NAA20 (1):
- Horvu_MOREX_4H01G035700

Protein modification > acetylation > NatB N-terminal acetylase complex > auxiliary component NAA25 (1):
- Horvu_MOREX_1H01G326700
